Organism: Lactuca sativa
Source: MapMan bin assignment (PLAZA 5.0)

Genes assigned to this bin (1):
- Lsat_1_v5_gn_1_27061

MapMan bin: DNA damage response > DNA damage sensing and signalling > DNA double-strand break response kinase (ATM)
Identifier: 14.1.1
Parent bin: DNA damage response > DNA damage sensing and signalling
